Protoheme biosynthesis in Mycobacterium bourgelatii

Class: Porphyrin-containing compound metabolism. Proteins placed by automatic annotation (unreviewed entries).

Member: coproporphyrinogen III oxidase (coproporphyrin-forming) (EC 1.3.3.15). Genes: hemY (MBOU_19570, A0A7I9YMK4)
  coproporphyrinogen III + 3 O2 = coproporphyrin III + 3 H2O2 [RHEA:43436]
Member: coproporphyrin ferrochelatase (EC 4.99.1.9). Genes: hemH (MBOU_22420, A0A7I9YNF9)
  Fe-coproporphyrin III + 2 H(+) = coproporphyrin III + Fe(2+) [RHEA:49572]
